MapMan bin: Protein modification > phosphorylation > bifunctional protein kinase and mRNA endoribonuclease (IRE)
Species: Zea mays
Database: MapMan bin assignment (MapMan store resource 537)
Identifier: 18.4.12
Parent bin: Protein modification > phosphorylation

Genes assigned to this bin (2):
- LOC103647662 (serine/threonine-protein kinase/endoribonuclease IRE1)
- LOC103633114 (serine/threonine-protein kinase/endoribonuclease IRE1)
